Carbohydrate-active enzymes of one genome, by CAZy family (locus or protein name [GenBank protein]).
Glycoside Hydrolases (GH) in 14 proteins; GlycosylTransferases (GT) in 20 proteins; Polysaccharide Lyases (PL) in 2 proteins; Carbohydrate Esterases (CE) in 2 proteins; Carbohydrate-Binding Modules (CBM) in 5 proteins

GH1
  M0D62_01290 [UPO21067.1]
  M0D62_10980 (LacG) [UPO20385.1]
GH13
  M0D62_07410 [UPO19770.1]
  M0D62_02270 (TreC) [UPO21247.1]
GH32
  M0D62_10185 [UPO20251.1]
GH73
  M0D62_05155 [UPO21772.1]
  M0D62_11530 [UPO20493.1]
  M0D62_08740 [UPO20022.1]
  M0D62_13235 [UPO20801.1]
GH170
  M0D62_00930 [UPO20999.1]
GHnc
  M0D62_12815 (IsaA) [UPO20727.1]
  M0D62_10490 (SceD) [UPO20304.1]
  M0D62_00495 [UPO20920.1]
  M0D62_04395 [UPO21634.1]
GT2
  M0D62_01255 (TarS) [UPO21060.1]
  M0D62_13355 (IcaA) [UPO20823.1]
  M0D62_03205 [UPO21404.1]
  M0D62_03525 [UPO21467.1]
GT4
  M0D62_00775 [UPO20972.1]
  M0D62_02825 [UPO21331.1]
  M0D62_00760 [UPO20969.1]
  M0D62_00625 [UPO20945.1]
  M0D62_07180 (BshA) [UPO19728.1]
  M0D62_02830 [UPO21332.1]
  M0D62_13255 (GtfA) [UPO20805.1]
GT8
  M0D62_13250 (GtfB) [UPO20804.1]
GT26
  M0D62_03185 [UPO21400.1]
GT28
  M0D62_06985 [UPO19692.1]
  M0D62_04960 [UPO21741.1]
GT51
  M0D62_08520 [UPO19979.1]
  M0D62_09440 (SgtB) [UPO20114.1]
  M0D62_07140 [UPO19722.1]
GT119
  M0D62_05455 (FtsW) [UPO21830.1]
  M0D62_10435 [UPO20293.1]
PL8
  M0D62_08930 [UPO20056.1]
  M0D62_11040 [UPO20397.1]
CE4
  M0D62_13365 (IcaB) [UPO20825.1]
CE9
  M0D62_03510 (NagA) [UPO21464.1]
CBM50
  M0D62_03785 [UPO21516.1]
  M0D62_07290 (EbpS) [UPO19749.1]
  M0D62_00530 (SpA) [UPO20926.1]
CBM50+CBM50
  M0D62_03330 [UPO21428.1]
CBM50+CBM50+CBM50
  M0D62_02215 (AaA) [UPO21237.1]

This is Staphylococcus argenteus MRSA-139-14-168.